XMP biosynthesis via de novo pathway in Nomascus leucogenys

Class: Purine metabolism. Proteins placed by automatic annotation (unreviewed entries).

Sub-pathway: XMP from IMP
Step 1 of 1: IMP dehydrogenase (EC 1.1.1.205). Genes: IMPDH2 (G1R4U5), IMPDH1 (G1RP39), ENSNLEG00000033530.1 (A0A2I3GJP9), IMPDH (A0A2I3HA74)
  IMP + NAD(+) + H2O = XMP + NADH + H(+) [RHEA:11708]

Not placed at a step:
Other members. Genes: ENSNLEG00000032974.1 (A0A2I3FPQ2), LOC105738866 (A0A2I3H2H7)
